A KEGG organism pathway
Organism: Leptospira iowaensis (Prokaryotes > Bacteria > Spirochaetota > Leptospira)
The steps and any description are KEGG's general ones. This genome's genes are matched to them by orthology.
Only part of this genome's gene assignments is listed here.

Reactions
* D-Xylulose <=> D-Xylulose 5-phosphate. ATP + D-Xylulose <=> ADP + D-Xylulose 5-phosphate (R01639, EC 2.7.1.17). Catalysed by xylulokinase: AB3N60_03585.
* D-Ribulose 5-phosphate <=> D-Xylulose 5-phosphate (R01529, EC 5.1.3.1). Catalysed by ribulose-phosphate 3-epimerase: rpe (AB3N60_08220).
* D-Ribulose 1-phosphate <=> Glycerone phosphate + Glycolaldehyde (R12696, EC 4.1.2.17). Catalysed by L-fuculose-phosphate aldolase: AB3N60_07635.

Name of this pathway: Pentose and glucuronate interconversions - Leptospira iowaensis
KEGG pathway liow00040
Class: Metabolism > Carbohydrate metabolism
